Photobacterium_phosphoreum_MAG_01__testmultiplegenomes_RAST_fbamodel_SEED_model (TheMEMOLab/SalmonMicrobialGenomeAtlas_SMGA): Phenylalanine, tyrosine and tryptophan biosynthesis
Organism: Photobacterium phosphoreum
12 reactions and 7 genes.
The model file names no subsystems; reactions are grouped by the subsystem or pathway that their identifiers have in BiGG, VMH, KEGG or MetaCyc, so a group may be only a fragment of its pathway.

1. ATP:shikimate 3-phosphotransferase (rxn01739_c0), EC 2.7.1.71
   ATP + Shikimate → ADP + H+ + 3-phosphoshikimate  (cytosol_0)
   Genes: Photobacterium_phosphoreum_MAG_01__testmultiplegenomes.RAST.CDS.210

2. Phosphoenolpyruvate 3 phosphoshikimate 5 O 1 carboxyvinyl transferase (rxn02476_c0), EC 2.5.1.19
   Phosphoenolpyruvate + 3-phosphoshikimate ⇌ Phosphate + 5-O--1-Carboxyvinyl-3-phosphoshikimate  (cytosol_0)
   Genes: Photobacterium_phosphoreum_MAG_01__testmultiplegenomes.RAST.CDS.1297

3. 5 O 1 Carboxyvinyl 3 phosphoshikimate phosphate lyase chorismate forming (rxn01255_c0), EC 4.2.3.5
   5-O--1-Carboxyvinyl-3-phosphoshikimate → Phosphate + Chorismate  (cytosol_0)
   Genes: unknown gene

4. Chorismate pyruvatemutase (rxn01256_c0), EC 5.4.99.5
   Chorismate → Prephenate  (cytosol_0)
   Genes: (Photobacterium_phosphoreum_MAG_01__testmultiplegenomes.RAST.CDS.1297 or Photobacterium_phosphoreum_MAG_01__testmultiplegenomes.RAST.CDS.1298) or Photobacterium_phosphoreum_MAG_01__testmultiplegenomes.RAST.CDS.1298

5. Prephenate:NAD+ oxidoreductase(decarboxylating) (rxn01268_c0), EC 1.3.1.12
   NAD + Prephenate → NADH + CO2 + p-hydroxyphenylpyruvate  (cytosol_0)
   Genes: Photobacterium_phosphoreum_MAG_01__testmultiplegenomes.RAST.CDS.1297

6. Prephenate:NADP+ oxidoreductase(decarboxylating) (rxn01269_c0), EC 1.3.1.13
   NADP + Prephenate → NADPH + CO2 + p-hydroxyphenylpyruvate  (cytosol_0)
   Genes: Photobacterium_phosphoreum_MAG_01__testmultiplegenomes.RAST.CDS.1297

7. prephenate hydro lyase decarboxylating phenylpyruvate forming (rxn01000_c0), EC 4.2.1.51, 4.2.1.91
   H+ + Prephenate → H2O + CO2 + Phenylpyruvate  (cytosol_0)
   Genes: (Photobacterium_phosphoreum_MAG_01__testmultiplegenomes.RAST.CDS.1297 or Photobacterium_phosphoreum_MAG_01__testmultiplegenomes.RAST.CDS.1298) or Photobacterium_phosphoreum_MAG_01__testmultiplegenomes.RAST.CDS.1298

8. Shikimate NADP plus 3 oxidoreductase (rxn01740_c0), EC 1.1.1.25, 1.1.1.282
   NADP + Shikimate ⇌ NADPH + H+ + 3-Dehydroshikimate  (cytosol_0)
   Genes: Photobacterium_phosphoreum_MAG_01__testmultiplegenomes.RAST.CDS.924

9. Phosphoenolpyruvate D erythrose 4 phosphate C 1 carboxyvinyltransferase phosphate hydrolysing 2 carboxy 2 oxoethyl forming (rxn01332_c0), EC 2.5.1.54, 4.1.2.15
   H2O + Phosphoenolpyruvate + D-Erythrose4-phosphate → Phosphate + DAHP  (cytosol_0)
   Genes: Photobacterium_phosphoreum_MAG_01__testmultiplegenomes.RAST.CDS.1296

10. 2 Dehydro 3 deoxy D arabino heptonate 7 phosphate phosphate lyase cyclyzing (rxn02212_c0), EC 4.2.3.4
   DAHP → Phosphate + 5-Dehydroquinate  (cytosol_0)
   Genes: Photobacterium_phosphoreum_MAG_01__testmultiplegenomes.RAST.CDS.211

11. 3-Dehydroquinate hydro-lyase (rxn02213_c0), EC 4.2.1.10
   5-Dehydroquinate → H2O + 3-Dehydroshikimate  (cytosol_0)
   Genes: Photobacterium_phosphoreum_MAG_01__testmultiplegenomes.RAST.CDS.408

12. L-arogenate:NAD+ oxidoreductase (rxn00525_c0), EC 1.3.1.43, 1.3.1.79
   NAD + Pretyrosine → NADH + CO2 + L-Tyrosine  (cytosol_0)
   Genes: Photobacterium_phosphoreum_MAG_01__testmultiplegenomes.RAST.CDS.1297

Genes: Photobacterium_phosphoreum_MAG_01__testmultiplegenomes.RAST.CDS.210, Photobacterium_phosphoreum_MAG_01__testmultiplegenomes.RAST.CDS.1297, Photobacterium_phosphoreum_MAG_01__testmultiplegenomes.RAST.CDS.211, Photobacterium_phosphoreum_MAG_01__testmultiplegenomes.RAST.CDS.1298, Photobacterium_phosphoreum_MAG_01__testmultiplegenomes.RAST.CDS.924, Photobacterium_phosphoreum_MAG_01__testmultiplegenomes.RAST.CDS.408, Photobacterium_phosphoreum_MAG_01__testmultiplegenomes.RAST.CDS.1296